L-arginine degradation via AST pathway in Duganella alba

Class: Amino-acid degradation. Proteins placed by automatic annotation (unreviewed entries).

Sub-pathway: L-glutamate and succinate from L-arginine
Step 2 of 5: N-succinylarginine dihydrolase (EC 3.5.3.23). Genes: astB (GJ697_21460, A0A6L5QL51)
  N(2)-succinyl-L-arginine + 2 H2O + 2 H(+) = N(2)-succinyl-L-ornithine + 2 NH4(+) + CO2 [RHEA:19533]
Step 4 of 5: succinylglutamate-semialdehyde dehydrogenase (EC 1.2.1.71). Genes: astD (GJ697_21465, A0A6L5QLS0)
  N-succinyl-L-glutamate 5-semialdehyde + NAD(+) + H2O = N-succinyl-L-glutamate + NADH + 2 H(+) [RHEA:10812]
